Streptomycin biosynthesis in Companilactobacillus nantensis
Subsystem of Lactobacillus nantensis DSM 16982 (Tjmoutinho/Lactobacillus), a genome-scale metabolic model of Companilactobacillus nantensis. It holds 3 reactions and 3 genes.
The model file names no subsystems; reactions are grouped by the subsystem or pathway that their identifiers have in BiGG, VMH, KEGG or MetaCyc, so a group may be only a fragment of its pathway.

- H2O + Inositol 3-phosphate -> Phosphate + L-Inositol in the cytosol. 1D-myo-Inositol 3-phosphate phosphohydrolase (EC 3.1.3.25), encoded by 1423774_._3_._peg_._1594.
- ATP + Streptomycin <-> ADP + Streptomycin 6-phosphate in the cytosol. ATP:streptomycin 6-phosphotransferase (EC 2.7.1.72), encoded by 1423774_._3_._peg_._1494.
- ATP + D-Glucose <-> ADP + H+ + D-glucose-6-phosphate in the cytosol. ATP:D-glucose 6-phosphotransferase (EC 2.7.1.1, 2.7.1.2), encoded by 1423774_._3_._peg_._1364.